Protein lipoylation via endogenous pathway in Actinomyces gaoshouyii

Class: Protein modification. Proteins placed by automatic annotation (unreviewed entries).

Sub-pathway: protein N(6)-(lipoyl)lysine from octanoyl-[acyl-carrier-protein]
Step 1 of 2: lipoyl(octanoyl) transferase (EC 2.3.1.181). Genes: lipB (GCM10011612_12400, A0A8H9HCX7)
  octanoyl-[ACP] + L-lysyl-[protein] = N(6)-octanoyl-L-lysyl-[protein] + holo-[ACP] + H(+) [RHEA:17665]
Step 2 of 2: lipoyl synthase (EC 2.8.1.8). Genes: lipA (GCM10011612_12410, A0A8H9H973)
  [[Fe-S] cluster scaffold protein carrying a second [4Fe-4S](2+) cluster] + N(6)-octanoyl-L-lysyl-[protein] + 2 oxidized [2Fe-2S]-[ferredoxin] + 2 S-adenosyl-L-methionine + 4 H(+) = [[Fe-S] cluster scaffold protein] + N(6)-[(R)-dihydrolipoyl]-L-lysyl-[protein] + 4 Fe(3+) + 2 hydrogen sulfide + 2 5'-deoxyadenosine + 2 L-methionine + 2 reduced [2Fe-2S]-[ferredoxin] [RHEA:16585]
